Organism: Homo sapiens
Evidence: text mining, prediction, high-throughput screens or automatic expansion of pathway diagrams; not curated as such by hand

Text-mined or predicted regulation:
- E2F4 (Transcription factor E2F4) regulates transcription of [this gene product] [ENCODE-proximal, HTRIdb, PAZAR, DoRothEA confidence D; PMID 17531812]
- Transcription factors without a cited paper, each regulates transcription of [this gene product]: ETS1, FOS, FOXP1, MITF [PAZAR, DoRothEA confidence D]

Target: ESCO2
Identifier: Q56NI9
Protein name: N-acetyltransferase ESCO2